Organism: Vanilla planifolia
Source: MapMan bin assignment (PLAZA 5.0)

Genes assigned to this bin (1):
- HPP92_016106

MapMan bin: Amino acid metabolism > biosynthesis > shikimate family > phenylalanine and tyrosine > prephenate aminotransferase (PPA-AT)
Identifier: 4.1.5.2.2
Parent bin: Amino acid metabolism > biosynthesis > shikimate family > phenylalanine and tyrosine
